Organism: Aquila chrysaetos chrysaetos. Proteins placed by automatic annotation (unreviewed entries).

Member: aminocarboxymuconate-semialdehyde decarboxylase (EC 4.1.1.45). Genes: ACMSD (A0A663DP19)
  (2Z,4Z)-2-amino-3-carboxymuconate 6-semialdehyde + H(+) = 2-aminomuconate 6-semialdehyde + CO2 [RHEA:16557]

Pathway: quinolate metabolism (secondary metabolite metabolism) in Aquila chrysaetos chrysaetos.
